O-Antigen nucleotide sugar biosynthesis - Mycobacterium seoulense
KEGG pathway mseo00541
Organism: Mycobacterium seoulense (Prokaryotes > Bacteria > Actinomycetota > Mycobacterium)
Derived from the reference map by orthology, which does not show that the pathway is active here.
Class: Metabolism > Glycan biosynthesis and metabolism

dTDP-L-Rha biosynthesis, Glc-1P => dTDP-L-Rha (module M00793, complete in this genome):
1) D-Glucose 1-phosphate => dTDP-glucose. dTTP + D-Glucose 1-phosphate <=> Diphosphate + dTDP-glucose (R02328, EC 2.7.7.24). Catalysed by glucose-1-phosphate thymidylyltransferase: rmlA (MSEO_44580).
2) dTDP-glucose => dTDP-4-oxo-6-deoxy-D-glucose. dTDP-glucose <=> dTDP-4-oxo-6-deoxy-D-glucose + H2O (R06513, EC 4.2.1.46). Catalysed by dTDP-glucose 4,6-dehydratase: rmlB1 (MSEO_49130).
3) dTDP-4-oxo-6-deoxy-D-glucose <=> dTDP-4-dehydro-beta-L-rhamnose (R06514, EC 5.1.3.13). Catalysed by dTDP-4-dehydrorhamnose 3,5-epimerase: MSEO_28070, rmlC (MSEO_49120).
4) dTDP-4-dehydro-beta-L-rhamnose => dTDP-L-rhamnose. dTDP-L-rhamnose + NADP+ <=> dTDP-4-dehydro-beta-L-rhamnose + NADPH + H+ (R02777, EC 1.1.1.133). Catalysed by dTDP-4-dehydrorhamnose reductase: rmlD (MSEO_51070).

GDP-L-Fuc biosynthesis, GDP-Man => GDP-L-Fuc (module M01016, complete in this genome):
1) GDP-mannose => GDP-4-dehydro-6-deoxy-D-mannose. GDP-mannose <=> GDP-4-dehydro-6-deoxy-D-mannose + H2O (R00888, EC 4.2.1.47). Catalysed by GDPmannose 4,6-dehydratase: gmdA (MSEO_09920).
2) GDP-4-dehydro-6-deoxy-D-mannose => GDP-L-fucose. GDP-L-fucose + NADP+ <=> GDP-4-dehydro-6-deoxy-D-mannose + NADPH + H+ (R05692, EC 1.1.1.271). Catalysed by GDP-L-fucose synthase: epiA (MSEO_09910).

Further reactions:
* UDP-glucose => UDP-glucuronate. UDP-glucose + H2O + 2 NAD+ <=> UDP-glucuronate + 2 NADH + 2 H+ (R00286, EC 1.1.1.22). Catalysed by UDPglucose 6-dehydrogenase: ugd_1 (MSEO_09820), ugd_2 (MSEO_28140), udgA (MSEO_44550).
* dTDP-4-oxo-6-deoxy-D-glucose => dTDP-4-amino-4,6-dideoxy-D-galactose. dTDP-4-amino-4,6-dideoxy-D-galactose + 2-Oxoglutarate <=> dTDP-4-oxo-6-deoxy-D-glucose + L-Glutamate (R04438, EC 2.6.1.59). Catalysed by dTDP-4-amino-4,6-dideoxygalactose transaminase: wecE (MSEO_09690).
* D-Glucose 1-phosphate <=> UDP-glucose. UTP + D-Glucose 1-phosphate <=> Diphosphate + UDP-glucose (R00289, EC 2.7.7.9). Catalysed by UTP--glucose-1-phosphate uridylyltransferase: galU (MSEO_28590).
* N-Acetyl-alpha-D-glucosamine 1-phosphate => UDP-N-acetyl-alpha-D-glucosamine. UTP + N-Acetyl-alpha-D-glucosamine 1-phosphate <=> Diphosphate + UDP-N-acetyl-alpha-D-glucosamine (R00416, EC 2.7.7.23). Catalysed by bifunctional UDP-N-acetylglucosamine pyrophosphorylase / glucosamine-1-phosphate N-acetyltransferase: glmU (MSEO_27840).

Other genes on the map:
* MSEO_04600: NAD-dependent epimerase [K01784; EC 5.1.3.2]
* MSEO_09720: NAD-dependent epimerase [K01784; EC 5.1.3.2]
* MSEO_09800: hypothetical protein [K01784; EC 5.1.3.2]
* MSEO_28110: UDP-glucose 4-epimerase [K01784; EC 5.1.3.2]
* galE1 (MSEO_35360): UDP-glucose 4-epimerase [K01784; EC 5.1.3.2]
* MSEO_46400: hypothetical protein [K01784; EC 5.1.3.2]
* glf (MSEO_38120): UDP-galactopyranose mutase [K01854; EC 5.4.99.9]
* MSEO_15930: hypothetical protein [K08679; EC 5.1.3.6]
* manA (MSEO_51200): mannose-6-phosphate isomerase, class I [K01809; EC 5.3.1.8]
* MSEO_50480: hypothetical protein [K01840; EC 5.4.2.8]
* MSEO_50490: hypothetical protein [K01840; EC 5.4.2.8]
* manB (MSEO_51180): phosphomannomutase/phosphoglucomutase [K01840; EC 5.4.2.8]

Modules complete in this genome:
* dTDP-L-Rha biosynthesis, Glc-1P => dTDP-L-Rha (M00793)
* GDP-L-Fuc biosynthesis, GDP-Man => GDP-L-Fuc (M01016)
